Organism: Pseudomonas mucidolens. Proteins placed by automatic annotation (unreviewed entries).

Sub-pathway: L-serine from 3-phospho-D-glycerate
Step 1 of 3: phosphoglycerate dehydrogenase (EC 1.1.1.95); 2-oxoglutarate reductase (EC 1.1.1.399). Genes: SAMN05216202_4940 (A0A1H2NXD2)
  (2R)-3-phosphoglycerate + NAD(+) = 3-phosphooxypyruvate + NADH + H(+) [RHEA:12641]
  (R)-2-hydroxyglutarate + NAD(+) = 2-oxoglutarate + NADH + H(+) [RHEA:49612]
Step 2 of 3: phosphoserine transaminase (EC 2.6.1.52). Genes: serC (SAMN05216202_2826, A0A1H2N1U9)
  O-phospho-L-serine + 2-oxoglutarate = 3-phosphooxypyruvate + L-glutamate [RHEA:14329]
  4-(phosphooxy)-L-threonine + 2-oxoglutarate = (R)-3-hydroxy-2-oxo-4-phosphooxybutanoate + L-glutamate [RHEA:16573]
Step 3 of 3: phosphoserine phosphatase (EC 3.1.3.3). Genes: SAMN05216202_4106 (A0A1H2NM15)
  O-phospho-D-serine + H2O = D-serine + phosphate [RHEA:24873]
  O-phospho-L-serine + H2O = L-serine + phosphate [RHEA:21208]

Pathway: L-serine biosynthesis (amino-acid biosynthesis) in Pseudomonas mucidolens.
